Organism: Lactuca sativa
Source: MapMan bin assignment (PLAZA 5.0)

Genes assigned to this bin (1):
- Lsat_1_v5_gn_6_12240

MapMan bin: Cell cycle organisation > DNA replication > elongation > DNA polymerase alpha complex > primase component POLA4
Identifier: 13.2.3.1.4
Parent bin: Cell cycle organisation > DNA replication > elongation > DNA polymerase alpha complex
